Protein modification > cysteine disulfide formation > endoplasmic reticulum > protein disulfide isomerase (PDI-S)
Petunia axillaris, MapMan bin assignment (PLAZA 5.0)

Identifier: 18.12.1.6
Parent bin: Protein modification > cysteine disulfide formation > endoplasmic reticulum

Genes assigned to this bin (2):
- Peaxi162Scf00071g00438
- Peaxi162Scf00673g00127
